Organism: Sphingobium xenophagum. Proteins placed by automatic annotation (unreviewed entries).

Sub-pathway: L-tryptophan from chorismate
Step 1 of 5: anthranilate synthase (EC 4.1.3.27). Genes: trpE (MBESOW_P1504, A0A401J0U9)
  chorismate + L-glutamine = anthranilate + pyruvate + L-glutamate + H(+) [RHEA:21732]
Step 2 of 5: anthranilate phosphoribosyltransferase (EC 2.4.2.18). Genes: trpD (MBESOW_P1885, A0A401J1X5)
  N-(5-phospho-beta-D-ribosyl)anthranilate + diphosphate = 5-phospho-alpha-D-ribose 1-diphosphate + anthranilate [RHEA:11768]
Step 3 of 5: phosphoribosylanthranilate isomerase (EC 5.3.1.24). Genes: trpF (MBESOW_P2646, A0A401J481)
  N-(5-phospho-beta-D-ribosyl)anthranilate = 1-(2-carboxyphenylamino)-1-deoxy-D-ribulose 5-phosphate [RHEA:21540]
Step 4 of 5: indole-3-glycerol-phosphate synthase (EC 4.1.1.48). Genes: trpC (MBESOW_P1884, A0A401J1X9)
  1-(2-carboxyphenylamino)-1-deoxy-D-ribulose 5-phosphate + H(+) = (1S,2R)-1-C-(indol-3-yl)glycerol 3-phosphate + CO2 + H2O [RHEA:23476]
Step 5 of 5: tryptophan synthase (EC 4.2.1.20). Genes: trpB (MBESOW_P2647, A0A249MUZ1), trpA (MBESOW_P2648, A0A401J401)
  (1S,2R)-1-C-(indol-3-yl)glycerol 3-phosphate + L-serine = D-glyceraldehyde 3-phosphate + L-tryptophan + H2O [RHEA:10532]

Pathway: L-tryptophan biosynthesis (amino-acid biosynthesis) in Sphingobium xenophagum.
